Organism: Triticum dicoccoides
Source: MapMan bin assignment (PLAZA 5.0)

Genes assigned to this bin (2):
- TRIDC5BG048190
- TRIDC5AG044320

MapMan bin: Protein homeostasis > protein quality control > ER Quality Control (ERQC) machinery > BiP chaperone system > nucleotide exchange factor (Sil1)
Identifier: 19.1.1.2.6
Parent bin: Protein homeostasis > protein quality control > ER Quality Control (ERQC) machinery > BiP chaperone system
